MapMan bin: Solute transport > channels > anion channel (QUAC/ALMT)
Species: Utricularia gibba
Database: MapMan bin assignment (PLAZA 5.0)
Identifier: 24.3.11
Parent bin: Solute transport > channels

Genes assigned to this bin (8):
unitig_21.g20559 unitig_899.g15379 unitig_90.g27530 unitig_578.g16475 unitig_92.g28233 unitig_899.g15459 unitig_0.g110 unitig_578.g16667
